# RNA biosynthesis > RNA polymerase II-dependent transcription > transcription initiation > basal transcription factor (TFIIb)

Organism: Oryza sativa Kitaake
Source: MapMan bin assignment (PLAZA 5.0)

Genes assigned to this bin (1):
- OsKitaake09g177300

Identifier: 15.3.3.2
Parent bin: RNA biosynthesis > RNA polymerase II-dependent transcription > transcription initiation
